Target: PRXL2B
Organism: Homo sapiens
Evidence: text mining, prediction, high-throughput screens or automatic expansion of pathway diagrams; not curated as such by hand
Identifier: Q8TBF2
Protein name: Prostamide/prostaglandin F synthase

Text-mined or predicted regulation:
1. CTCF (Transcriptional repressor CTCF) regulates transcription of PRXL2B [PAZAR, DoRothEA confidence D; PMID 20219941]
2. ETS1 (Protein C-ets-1) regulates transcription of PRXL2B [PAZAR, DoRothEA confidence D; PMID 20019798]
3. HNF4A (Hepatocyte nuclear factor 4-alpha) regulates transcription of PRXL2B [PAZAR, DoRothEA confidence D; PMID 21646355]
4. Transcription factors without a cited paper, each regulates transcription of PRXL2B: EGR1, FOXA1, TFAP2C [PAZAR, DoRothEA confidence D]; ZNF639 [ReMap, DoRothEA confidence D]

Intercellular roles and location: intracellular